Organism: Marchantia polymorpha
Source: MapMan bin assignment (PLAZA 5.0)

Chaperone (1):
Mapoly0023s0159

Chaperone (1):
Mapoly0004s0068

MapMan bin: Cellular respiration > oxidative phosphorylation > ATP synthase complex > assembly
Identifier: 2.4.6.3
Parent bin: Cellular respiration > oxidative phosphorylation > ATP synthase complex
Child terms with annotated genes: Cellular respiration > oxidative phosphorylation > ATP synthase complex > assembly > chaperone (ATP11) (1); Cellular respiration > oxidative phosphorylation > ATP synthase complex > assembly > chaperone (ATP12) (1)
